A KEGG organism pathway
Organism: Parasynechococcus marenigrum (Prokaryotes > Bacteria > Cyanobacteriota > Parasynechococcus)
Projected from a reference pathway through KEGG orthologs, so not all of it need apply to this organism.

Reaction sequence 1:
1) GTP => Formamidopyrimidine nucleoside triphosphate. GTP + H2O <=> Formamidopyrimidine nucleoside triphosphate (R00428, EC 3.5.4.16). Catalysed by GTP cyclohydrolase IA: folE (SYNW1734).
2) Formamidopyrimidine nucleoside triphosphate => 2,5-Diaminopyrimidine nucleoside triphosphate. Formamidopyrimidine nucleoside triphosphate + H2O <=> 2,5-Diaminopyrimidine nucleoside triphosphate + Formate (R05046, EC 3.5.4.16). Catalysed by GTP cyclohydrolase IA: folE.
3) 2,5-Diaminopyrimidine nucleoside triphosphate <=> 2,5-Diamino-6-(5'-triphosphoryl-3',4'-trihydroxy-2'-oxopentyl)-amino-4-oxopyrimidine (R05048, EC 3.5.4.16). Catalysed by GTP cyclohydrolase IA: folE.
4) 2,5-Diamino-6-(5'-triphosphoryl-3',4'-trihydroxy-2'-oxopentyl)-amino-4-oxopyrimidine => 7,8-Dihydroneopterin 3'-triphosphate. 7,8-Dihydroneopterin 3'-triphosphate + H2O <=> 2,5-Diamino-6-(5'-triphosphoryl-3',4'-trihydroxy-2'-oxopentyl)-amino-4-oxopyrimidine (R04639, EC 3.5.4.16). Catalysed by GTP cyclohydrolase IA: folE.
5) 7,8-Dihydroneopterin 3'-triphosphate => 6-Carboxy-5,6,7,8-tetrahydropterin. 7,8-Dihydroneopterin 3'-triphosphate + H2O <=> 6-Carboxy-5,6,7,8-tetrahydropterin + Acetaldehyde + Triphosphate (R09959, EC 4.1.2.50). Catalysed by 6-pyruvoyltetrahydropterin/6-carboxytetrahydropterin synthase: SYNW2201, SYNW1504.
6) 6-Carboxy-5,6,7,8-tetrahydropterin => 7-Carboxy-7-carbaguanine. 6-Carboxy-5,6,7,8-tetrahydropterin <=> 7-Carboxy-7-carbaguanine + Ammonia (R10002, EC 4.3.99.3). Catalysed by 7-carboxy-7-deazaguanine synthase: SYNW2429.
7) 7-Carboxy-7-carbaguanine => 7-Cyano-7-carbaguanine. 2 ATP + Ammonia + 7-Carboxy-7-carbaguanine <=> 2 AMP + 2 Diphosphate + 7-Cyano-7-carbaguanine (R09978, EC 6.3.4.20). Catalysed by 7-cyano-7-deazaguanine synthase: SYNW2431.
8) 7-Cyano-7-carbaguanine => 7-Aminomethyl-7-carbaguanine. 7-Aminomethyl-7-carbaguanine + 2 NADP+ <=> 7-Cyano-7-carbaguanine + 2 NADPH + 2 H+ (R07605, EC 1.7.1.13). Catalysed by 7-cyano-7-deazaguanine reductase: SYNW0463.

Reaction sequence 2:
1) GTP => (8S)-3',8-Cyclo-7,8-dihydroguanosine 5'-triphosphate. GTP + S-Adenosyl-L-methionine + Reduced acceptor <=> (8S)-3',8-Cyclo-7,8-dihydroguanosine 5'-triphosphate + 5'-Deoxyadenosine + L-Methionine + Acceptor (R09394, EC 4.1.99.22). Catalysed by GTP 3',8-cyclase: moaA (SYNW2460).
2) (8S)-3',8-Cyclo-7,8-dihydroguanosine 5'-triphosphate => Precursor Z. (8S)-3',8-Cyclo-7,8-dihydroguanosine 5'-triphosphate + H2O <=> Precursor Z + Diphosphate (R11372, EC 4.6.1.17). Catalysed by cyclic pyranopterin monophosphate synthase: moaC (SYNW2468).
3) Precursor Z => Molybdopterin. Precursor Z + 2 Thiocarboxy-[sulfur-carrier protein] <=> Molybdopterin + 2 Sulfur-carrier protein (R09395, EC 2.8.1.12). Catalysed by molybdopterin synthase catalytic subunit: moaE (SYNW2472).
4) Molybdopterin => Adenylated molybdopterin. ATP + Molybdopterin <=> Diphosphate + Adenylated molybdopterin (R09726, EC 2.7.7.75). Catalysed by molybdopterin adenylyltransferase: moaB1 (SYNW2474).
5) Adenylated molybdopterin => Molybdoenzyme molybdenum cofactor. Adenylated molybdopterin + Molybdate <=> Molybdoenzyme molybdenum cofactor + AMP + H2O (R09735, EC 2.10.1.1). Catalysed by molybdopterin molybdotransferase: moeA (SYNW2469).

Reaction sequence 3 (genes listed for only part of it):
1) GTP => Formamidopyrimidine nucleoside triphosphate. Reaction R00428 (folE), as in step 1 of reaction sequence 1.
2) Formamidopyrimidine nucleoside triphosphate => 2,5-Diaminopyrimidine nucleoside triphosphate. Reaction R05046 (folE), as in step 2 of reaction sequence 1.
3) 2,5-Diaminopyrimidine nucleoside triphosphate => 2,5-Diamino-6-(5'-triphosphoryl-3',4'-trihydroxy-2'-oxopentyl)-amino-4-oxopyrimidine. Reaction R05048 (folE), as in step 3 of reaction sequence 1.
4) 2,5-Diamino-6-(5'-triphosphoryl-3',4'-trihydroxy-2'-oxopentyl)-amino-4-oxopyrimidine => 7,8-Dihydroneopterin 3'-triphosphate. Reaction R04639 (folE), as in step 4 of reaction sequence 1.
5) 7,8-Dihydroneopterin 3'-triphosphate => Dihydroneopterin phosphate. Reaction R04638. No gene is listed for this step.
6) Dihydroneopterin phosphate => 7,8-Dihydroneopterin. Reaction R04621. No gene is listed for this step.
- Alternative to steps 5-6: 7,8-Dihydroneopterin 3'-triphosphate => 7,8-Dihydroneopterin. 7,8-Dihydroneopterin 3'-triphosphate + 3 H2O <=> 7,8-Dihydroneopterin + 3 Orthophosphate (R04620, EC 3.1.3.1). Catalysed by alkaline phosphatase D: SYNW0196.
7) 7,8-Dihydroneopterin => 6-(Hydroxymethyl)-7,8-dihydropterin. 7,8-Dihydroneopterin <=> Glycolaldehyde + 6-(Hydroxymethyl)-7,8-dihydropterin (R03504, EC 4.1.2.25). Catalysed by 7,8-dihydroneopterin aldolase/epimerase/oxygenase: folB (SYNW1485).
8) 6-(Hydroxymethyl)-7,8-dihydropterin => 6-Hydroxymethyl-7,8-dihydropterin diphosphate. ATP + 6-(Hydroxymethyl)-7,8-dihydropterin <=> AMP + 6-Hydroxymethyl-7,8-dihydropterin diphosphate (R03503, EC 2.7.6.3). Catalysed by 2-amino-4-hydroxy-6-hydroxymethyldihydropteridine diphosphokinase: folK (SYNW0216).
9) From the product of step 7: 6-(Hydroxymethyl)-7,8-dihydropterin => Dihydropteroate. 6-(Hydroxymethyl)-7,8-dihydropterin + 4-Aminobenzoate <=> Dihydropteroate + H2O (R03066, EC 2.5.1.15). Catalysed by dihydropteroate synthase: folP (SYNW0822).
10) From the product of step 8: 6-Hydroxymethyl-7,8-dihydropterin diphosphate => Dihydropteroate. 6-Hydroxymethyl-7,8-dihydropterin diphosphate + 4-Aminobenzoate <=> Diphosphate + Dihydropteroate (R03067, EC 2.5.1.15). Catalysed by dihydropteroate synthase: folP.
11) Dihydropteroate => Dihydrofolate. ATP + Dihydropteroate + L-Glutamate <=> ADP + Orthophosphate + Dihydrofolate (R02237, EC 6.3.2.12, 6.3.2.17). Catalysed by dihydrofolate synthase / folylpolyglutamate synthase: folC (SYNW1635).
12) Dihydrofolate <=> Tetrahydrofolate. Reaction R00936 or R00939. No gene is listed for this step.

Further reactions:
- GTP => 2,5-Diamino-6-(5-phospho-D-ribosylamino)pyrimidin-4(3H)-one. GTP + 4 H2O <=> Formate + 2,5-Diamino-6-(5-phospho-D-ribosylamino)pyrimidin-4(3H)-one + 2 Orthophosphate (R00425, EC 3.5.4.25). Catalysed by 3,4-dihydroxy 2-butanone 4-phosphate synthase / GTP cyclohydrolase II: ribA (SYNW1263).
- 7,8-Dihydroneopterin 3'-triphosphate => 6-Pyruvoyltetrahydropterin. 7,8-Dihydroneopterin 3'-triphosphate <=> 6-Pyruvoyltetrahydropterin + Triphosphate (R04286, EC 4.2.3.12). Catalysed by 6-pyruvoyltetrahydropterin/6-carboxytetrahydropterin synthase: SYNW2201, SYNW1504.
- 7,8-Dihydroneopterin => 7,8-Dihydroxanthopterin. 7,8-Dihydroneopterin + Oxygen <=> 7,8-Dihydroxanthopterin + Formate + Glycolaldehyde (R11037, EC 1.13.11.81). Catalysed by 7,8-dihydroneopterin aldolase/epimerase/oxygenase: folB.
- 7,8-Dihydroneopterin <=> 7,8-Dihydromonapterin (R11073, EC 5.1.99.8). Catalysed by 7,8-dihydroneopterin aldolase/epimerase/oxygenase: folB.
- Tetrahydrofolate <=> THF-L-glutamate. ATP + Tetrahydrofolate + L-Glutamate <=> ADP + Orthophosphate + THF-L-glutamate (R00942, EC 6.3.2.17). Catalysed by dihydrofolate synthase / folylpolyglutamate synthase: folC.
- 4a-Hydroxytetrahydrobiopterin => Dihydrobiopterin. 4a-Hydroxytetrahydrobiopterin <=> Dihydrobiopterin + H2O (R04734, EC 4.2.1.96). Catalysed by 4a-hydroxytetrahydrobiopterin dehydratase: SYNW1794.
- Molybdoenzyme molybdenum cofactor => Guanylyl molybdenum cofactor. Molybdoenzyme molybdenum cofactor + GTP <=> Guanylyl molybdenum cofactor + Diphosphate (R11581, EC 2.7.7.77). Catalysed by molybdenum cofactor guanylyltransferase: mobA (SYNW2461).
- Chorismate => 4-Amino-4-deoxychorismate. Chorismate + L-Glutamine <=> 4-Amino-4-deoxychorismate + L-Glutamate (R01716, EC 2.6.1.85). Catalysed by para-aminobenzoate synthetase component II: pabA (SYNW2315); para-aminobenzoate synthetase component I: SYNW2432.
- THF-polyglutamate <=> THF-polyglutamate. ATP + THF-polyglutamate(n) + L-Glutamate <=> ADP + Orthophosphate + THF-polyglutamate(n+1) (R04241, EC 6.3.2.17). Catalysed by dihydrofolate synthase / folylpolyglutamate synthase: folC.

This pathway is Folate biosynthesis - Parasynechococcus marenigrum.
KEGG pathway syw00790
Class: Metabolism > Metabolism of cofactors and vitamins

Modules complete in this genome:
- Molybdenum cofactor biosynthesis, GTP => molybdenum cofactor (M00880)
- PreQ1 biosynthesis, GTP => 7-Aminomethyl-7-deazaguanine (M00988)
